Galactose metabolism in Methylobacillus rhizosphaerae

Class: Carbohydrate metabolism. Proteins placed by automatic annotation (unreviewed entries).

Member: UDP-glucose 4-epimerase (EC 5.1.3.2). Genes: SAMN05192560_2206 (A0A239AZA1)
  UDP-alpha-D-glucose = UDP-alpha-D-galactose [RHEA:22168]
